Pathway: Butanoate metabolism - Methylobacterium brachiatum
KEGG pathway mbrc00650
Organism: Methylobacterium brachiatum (Prokaryotes > Bacteria > Alphaproteobacteria > Methylobacterium)
Derived from the reference map by orthology, which does not show that the pathway is active here.
Only part of this genome's gene assignments is listed here.
Class: Metabolism > Carbohydrate metabolism

Reactions
* Pyruvate => (S)-2-Acetolactate. (S)-2-Acetolactate + CO2 <=> 2 Pyruvate (R00226, EC 2.2.1.6). Catalysed by acetolactate synthase I/III small subunit: ilvN (EBB05_17290).
* Poly-beta-hydroxybutyrate <=> (R)-3-((R)-3-Hydroxybutanoyloxy)butanoate. Poly-beta-hydroxybutyrate + H2O <=> Poly[(R)-3-hydroxybutanoate]x + (R)-3-((R)-3-Hydroxybutanoyloxy)butanoate (R05118, EC 3.1.1.75). Catalysed by poly(3-hydroxybutyrate) depolymerase: phaZ (EBB05_15395), phaZ (EBB05_20970).
